A KEGG organism pathway
Organism: Kosakonia calanthes (Prokaryotes > Bacteria > Enterobacteria > Kosakonia)
Derived from the reference map by orthology, which does not show that the pathway is active here.
Only part of this genome's gene assignments is listed here.

Reactions:
  L-Aspartate => 4-Phospho-L-aspartate. ATP + L-Aspartate <=> ADP + 4-Phospho-L-aspartate (R00480, EC 2.7.2.4). Catalysed by aspartate kinase: lysC (AAEY27_20735); bifunctional aspartokinase / homoserine dehydrogenase 1: thrA (AAEY27_18585).
  Sulfate => Adenylyl sulfate. ATP + Sulfate <=> Diphosphate + Adenylyl sulfate (R00529, EC 2.7.7.4). Catalysed by sulfate adenylyltransferase subunit 1: cysN (AAEY27_04770); sulfate adenylyltransferase subunit 2: cysD (AAEY27_04765).
  Pyruvate + L-Aspartate 4-semialdehyde => (2S,4S)-4-Hydroxy-2,3,4,5-tetrahydrodipicolinate. L-Aspartate 4-semialdehyde + Pyruvate <=> (2S,4S)-4-Hydroxy-2,3,4,5-tetrahydrodipicolinate + H2O (R10147, EC 4.3.3.7). Catalysed by 4-hydroxy-tetrahydrodipicolinate synthase: AAEY27_10170.
  (2S,4S)-4-Hydroxy-2,3,4,5-tetrahydrodipicolinate => 2,3,4,5-Tetrahydrodipicolinate. 2,3,4,5-Tetrahydrodipicolinate + NAD+ + H2O <=> (2S,4S)-4-Hydroxy-2,3,4,5-tetrahydrodipicolinate + NADH + H+ (R04198, EC 1.17.1.8). Catalysed by 4-hydroxy-tetrahydrodipicolinate reductase: dapB (AAEY27_18480).
  (2S,4S)-4-Hydroxy-2,3,4,5-tetrahydrodipicolinate => 2,3,4,5-Tetrahydrodipicolinate. 2,3,4,5-Tetrahydrodipicolinate + NADP+ + H2O <=> (2S,4S)-4-Hydroxy-2,3,4,5-tetrahydrodipicolinate + NADPH + H+ (R04199, EC 1.17.1.8). Catalysed by 4-hydroxy-tetrahydrodipicolinate reductase: dapB.

Other genes on the map:
  asd (AAEY27_01625): aspartate-semialdehyde dehydrogenase [K00133; EC 1.2.1.11]

Name of this pathway: Monobactam biosynthesis - Kosakonia calanthes
KEGG pathway kca00261
Class: Metabolism > Biosynthesis of other secondary metabolites
